One subsystem of Aeromonas_bestiarum_S14_bc14_testmultiplegenomes (TheMEMOLab/SalmonMicrobialGenomeAtlas_SMGA), a genome-scale metabolic model of Aeromonas bestiarum: 13 reactions and 12 genes.

reaction | equation | compartment | EC | gene rule | PMID
ATP:2-deoxy-5-hydroxymethylcytidine-5-diphosphate phosphotransferase | 2-Deoxy-5-hydroxymethylcytidine-5-diphosphate + ATP <-> 2-Deoxy-5-hydroxymethylcytidine-5-triphosphate + ADP | cytosol | - | Aeromonas_bestiarum_S14_bc14__testmultiplegenomes.RAST.CDS.2439 | -
Cytosine Deaminase | cytosine + H2O + H+ -> Ammonium + uracil | cytosol | 3.5.4.1 | Aeromonas_bestiarum_S14_bc14__testmultiplegenomes.RAST.CDS.532 | -
Pyrimidine-Nucleoside Phosphorylase (Uracil) | phosphate + Uridine <-> alpha-D-Ribose 1-phosphate + uracil | cytosol | 2.4.2.2, 2.4.2.3 | Aeromonas_bestiarum_S14_bc14__testmultiplegenomes.RAST.CDS.2108 | -
DUTP Diphosphatase | dUTP + H2O -> dUMP + H+ + Diphosphate | cytosol | 3.6.1.-, 3.6.1.23, 3.6.1.9 | Aeromonas_bestiarum_S14_bc14__testmultiplegenomes.RAST.CDS.657 | -
5-Nucleotidase (dUMP) | dUMP + H2O -> Deoxyuridine + phosphate | cytosol | 3.1.3.5, 3.1.3.89 | Aeromonas_bestiarum_S14_bc14__testmultiplegenomes.RAST.CDS.1362 or Aeromonas_bestiarum_S14_bc14__testmultiplegenomes.RAST.CDS.1362 or (Aeromonas_bestiarum_S14_bc14__testmultiplegenomes.RAST.CDS.1548 or Aeromonas_bestiarum_S14_bc14__testmultiplegenomes.RAST.CDS.3890 or Aeromonas_bestiarum_S14_bc14__testmultiplegenomes.RAST.CDS.3108) or (Aeromonas_bestiarum_S14_bc14__testmultiplegenomes.RAST.CDS.1362 or Aeromonas_bestiarum_S14_bc14__testmultiplegenomes.RAST.CDS.3559 or Aeromonas_bestiarum_S14_bc14__testmultiplegenomes.RAST.CDS.516) | -
5-Methylcytosine aminohydrolase | 5-Methylcytosine + H2O + H+ -> Ammonium + Thymine | cytosol | - | Aeromonas_bestiarum_S14_bc14__testmultiplegenomes.RAST.CDS.532 | -
Thymidine Phosphorylase | phosphate + Thymidine <-> 2-Deoxy-D-ribose 1-phosphate + Thymine | cytosol | 2.4.2.2, 2.4.2.4 | Aeromonas_bestiarum_S14_bc14__testmultiplegenomes.RAST.CDS.4431 | -
5-Nucleotidase (UMP) | H2O + UMP -> phosphate + Uridine | cytosol | 3.1.3.5 | (Aeromonas_bestiarum_S14_bc14__testmultiplegenomes.RAST.CDS.516 or Aeromonas_bestiarum_S14_bc14__testmultiplegenomes.RAST.CDS.1362 or Aeromonas_bestiarum_S14_bc14__testmultiplegenomes.RAST.CDS.3559) or (Aeromonas_bestiarum_S14_bc14__testmultiplegenomes.RAST.CDS.3890 or Aeromonas_bestiarum_S14_bc14__testmultiplegenomes.RAST.CDS.1548 or Aeromonas_bestiarum_S14_bc14__testmultiplegenomes.RAST.CDS.3108) or Aeromonas_bestiarum_S14_bc14__testmultiplegenomes.RAST.CDS.1362 | -
5-Nucleotidase (dCMP) | dCMP + H2O -> Deoxycytidine + phosphate | cytosol | 3.1.3.5, 3.1.3.89 | Aeromonas_bestiarum_S14_bc14__testmultiplegenomes.RAST.CDS.1362 or (Aeromonas_bestiarum_S14_bc14__testmultiplegenomes.RAST.CDS.3108 or Aeromonas_bestiarum_S14_bc14__testmultiplegenomes.RAST.CDS.1548 or Aeromonas_bestiarum_S14_bc14__testmultiplegenomes.RAST.CDS.3890) or (Aeromonas_bestiarum_S14_bc14__testmultiplegenomes.RAST.CDS.3559 or Aeromonas_bestiarum_S14_bc14__testmultiplegenomes.RAST.CDS.1362 or Aeromonas_bestiarum_S14_bc14__testmultiplegenomes.RAST.CDS.516) | -
Deoxycytidine Deaminase | Deoxycytidine + H2O + H+ -> Deoxyuridine + Ammonium | cytosol | 3.5.4.5 | Aeromonas_bestiarum_S14_bc14__testmultiplegenomes.RAST.CDS.3132 | -
5-Nucleotidase (CMP) | CMP + H2O -> Cytidine + phosphate | cytosol | 3.1.3.5, 3.1.3.91 | (Aeromonas_bestiarum_S14_bc14__testmultiplegenomes.RAST.CDS.3559 or Aeromonas_bestiarum_S14_bc14__testmultiplegenomes.RAST.CDS.1362 or Aeromonas_bestiarum_S14_bc14__testmultiplegenomes.RAST.CDS.516) or (Aeromonas_bestiarum_S14_bc14__testmultiplegenomes.RAST.CDS.3108 or Aeromonas_bestiarum_S14_bc14__testmultiplegenomes.RAST.CDS.1548 or Aeromonas_bestiarum_S14_bc14__testmultiplegenomes.RAST.CDS.3890) or Aeromonas_bestiarum_S14_bc14__testmultiplegenomes.RAST.CDS.1362 | -
Cytidine Deaminase | Cytidine + H2O + H+ -> Ammonium + Uridine | cytosol | 3.5.4.5 | Aeromonas_bestiarum_S14_bc14__testmultiplegenomes.RAST.CDS.3132 | -
5-Nucleotidase (dTMP) | dTMP + H2O -> phosphate + Thymidine | cytosol | 3.1.3.35, 3.1.3.5, 3.1.3.89 | (Aeromonas_bestiarum_S14_bc14__testmultiplegenomes.RAST.CDS.1362 or Aeromonas_bestiarum_S14_bc14__testmultiplegenomes.RAST.CDS.3559 or Aeromonas_bestiarum_S14_bc14__testmultiplegenomes.RAST.CDS.516) or (Aeromonas_bestiarum_S14_bc14__testmultiplegenomes.RAST.CDS.3890 or Aeromonas_bestiarum_S14_bc14__testmultiplegenomes.RAST.CDS.1548 or Aeromonas_bestiarum_S14_bc14__testmultiplegenomes.RAST.CDS.3108) or Aeromonas_bestiarum_S14_bc14__testmultiplegenomes.RAST.CDS.1362 | -

Genes: Aeromonas_bestiarum_S14_bc14__testmultiplegenomes.RAST.CDS.2439, Aeromonas_bestiarum_S14_bc14__testmultiplegenomes.RAST.CDS.532, Aeromonas_bestiarum_S14_bc14__testmultiplegenomes.RAST.CDS.3132, Aeromonas_bestiarum_S14_bc14__testmultiplegenomes.RAST.CDS.657, Aeromonas_bestiarum_S14_bc14__testmultiplegenomes.RAST.CDS.1362, Aeromonas_bestiarum_S14_bc14__testmultiplegenomes.RAST.CDS.1548, Aeromonas_bestiarum_S14_bc14__testmultiplegenomes.RAST.CDS.3890, Aeromonas_bestiarum_S14_bc14__testmultiplegenomes.RAST.CDS.3108, Aeromonas_bestiarum_S14_bc14__testmultiplegenomes.RAST.CDS.3559, Aeromonas_bestiarum_S14_bc14__testmultiplegenomes.RAST.CDS.516, Aeromonas_bestiarum_S14_bc14__testmultiplegenomes.RAST.CDS.2108, Aeromonas_bestiarum_S14_bc14__testmultiplegenomes.RAST.CDS.4431

Subsystem: Pyrimidine catabolism